METTL3: predicted functional interactions
Reactome functional interaction network. Organism: Homo sapiens.

- METTL3 has a predicted functional interaction (classifier score) with CBLL1 (0.88), ZRANB2 (0.88).